Dimethylallyl diphosphate biosynthesis in Corynebacterium callunae DSM 20147

Class: Isoprenoid biosynthesis. Proteins placed by automatic annotation (unreviewed entries).

Sub-pathway: dimethylallyl diphosphate from (2E)-4-hydroxy-3-methylbutenyl diphosphate
Step 1 of 1: 4-hydroxy-3-methylbut-2-enyl diphosphate reductase (EC 1.17.7.4). Genes: ispH (H924_04835, M1UY98)
  dimethylallyl diphosphate + 2 oxidized [2Fe-2S]-[ferredoxin] + H2O = (2E)-4-hydroxy-3-methylbut-2-enyl diphosphate + 2 reduced [2Fe-2S]-[ferredoxin] + 2 H(+) [RHEA:24825]
  isopentenyl diphosphate + 2 oxidized [2Fe-2S]-[ferredoxin] + H2O = (2E)-4-hydroxy-3-methylbut-2-enyl diphosphate + 2 reduced [2Fe-2S]-[ferredoxin] + 2 H(+) [RHEA:24488]

Sub-pathway: dimethylallyl diphosphate from isopentenyl diphosphate
Step 1 of 1: isopentenyl-diphosphate Delta-isomerase (EC 5.3.3.2). Genes: idi (H924_09710, M1UGI0)
  isopentenyl diphosphate = dimethylallyl diphosphate [RHEA:23284]
